Organism: Komagataeibacter xylinus. Proteins placed by automatic annotation (unreviewed entries).

Sub-pathway: protoheme from protoporphyrin-IX
Step 1 of 1: protoporphyrin ferrochelatase (EC 4.98.1.1); coproporphyrin ferrochelatase (EC 4.99.1.9). Genes: hemH (CFR75_16025, A0A318PEX0)
  heme b + 2 H(+) = protoporphyrin IX + Fe(2+) [RHEA:22584]
  Fe-coproporphyrin III + 2 H(+) = coproporphyrin III + Fe(2+) [RHEA:49572]

Pathway: protoheme biosynthesis (porphyrin-containing compound metabolism) in Komagataeibacter xylinus.
